Synthesis of 5-eicosatetraenoic acids

Organism: Sus scrofa
Source: Reactome R-SSC-2142688; GO: lipoxygenase pathway (GO:0019372)

Inferred computationally, by protein orthology, from the curated human pathway; names of forms and residue numbers follow that pathway's proteins.

Parent pathway: Arachidonate metabolism

References, PMID: 19244215

Steps (the source gives no order):

Step 1: PON1,2,3:Ca2+ dimers hydrolyse 5-HETEL to 5-HETE
Inputs: H2O + 5-HETEL
Outputs: 5-HETE
Compartment: extracellular region
Catalysed by: PON1,2,3:2xCa2+ dimers, acyl-L-homoserine-lactone lactonohydrolase activity (EC 3.1.1.81)
Where:
  5-HETEL = meadowlactone
  PON1,2,3:2xCa2+ dimers = any of PON1:2xCa2+ dimer, PON2:2xCa2+ dimer, PON3:2xCa2+ dimer
  PON1:2xCa2+ dimer = complex of 2 PON1, 4 Ca2+
  PON2:2xCa2+ dimer = complex of 2 PON2, 4 Ca2+
  PON3:2xCa2+ dimer = complex of 2 PON3, 4 Ca2+
References, PMID: 15772423, 19082953

Step 2: Oxidation of arachidonic acid to 5-HpETE
Inputs: O2 + AA
Outputs: 5S-HpETE
Compartment: cytosol
Catalysed by: ALOX5:ALOX5AP:LTC4S [nuclear envelope], oxidoreductase activity (active unit: p-S272-ALOX5) (EC 1)
Where:
  AA = arachidonate
  ALOX5:ALOX5AP:LTC4S = complex of ALOX5AP trimer, LTC4S trimer, p-S272-ALOX5:Ca2+:Fe2+
  ALOX5AP trimer = complex of 3 ALOX5AP
  LTC4S trimer = complex of 3 LTC4S
  p-S272-ALOX5:Ca2+:Fe2+ = complex of 2 Ca2+, Fe2+, p-S272-ALOX5
  p-S272-ALOX5: with O-phospho-L-serine at 272
References, PMID: 3164719, 3118366, 3006030
Follows, from another pathway: ALOX5 is phosphorylated by MAPKAP2 (in Synthesis of Leukotrienes (LT) and Eoxins (EX))
Leads on, in another pathway, to: 5S-HpETE is dehydrated to LTA4 by ALOX5 (in Synthesis of Leukotrienes (LT) and Eoxins (EX))

Genes (6): ALOX5, ALOX5AP, LTC4S, PON1, PON2, PON3